Carbohydrate metabolism > nucleotide sugar biosynthesis > UDP-N-acetylglucosamine biosynthesis > de novo biosynthesis > glutamine:fructose-6-phosphate amidotransferase
Glycine max, MapMan bin assignment (PLAZA 5.0)

Identifier: 3.13.9.1.1
Parent bin: Carbohydrate metabolism > nucleotide sugar biosynthesis > UDP-N-acetylglucosamine biosynthesis > de novo biosynthesis

Genes assigned to this bin (2):
- LOC100779312 (glutamine--fructose-6-phosphate aminotransferase [isomerizing] 2)
- LOC100792835 (glutamine--fructose-6-phosphate aminotransferase [isomerizing] 2)
